LPS lipid A biosynthesis in Hephaestia caeni

Class: Bacterial outer membrane biogenesis. Proteins placed by automatic annotation (unreviewed entries).

Member: glucosamine-1-phosphate N-acetyltransferase (EC 2.3.1.157); UDP-N-acetylglucosamine diphosphorylase (EC 2.7.7.23). Genes: glmU (DFR49_1399, A0A397PG62)
  alpha-D-glucosamine 1-phosphate + acetyl-CoA = N-acetyl-alpha-D-glucosamine 1-phosphate + CoA + H(+) [RHEA:13725]
  N-acetyl-alpha-D-glucosamine 1-phosphate + UTP + H(+) = UDP-N-acetyl-alpha-D-glucosamine + diphosphate [RHEA:13509]
